# Aminoacyl-tRNA biosynthesis - Acanthopagrus latus (yellowfin seabream)
KEGG pathway alat00970
Organism: Acanthopagrus latus (yellowfin seabream) (Eukaryotes > Animals > Fishes > other Teleostei)
The steps and any description are KEGG's general ones. This genome's genes are matched to them by orthology.
Class: Genetic Information Processing > Translation

Reactions
* L-Tyrosine => L-Tyrosyl-tRNA(Tyr). ATP + L-Tyrosine + tRNA(Tyr) <=> AMP + Diphosphate + L-Tyrosyl-tRNA(Tyr) (R02918, EC 6.1.1.1). Catalysed by tyrosyl-tRNA synthetase: yars1 (119016556), yars2 (119023779).
* L-Alanine => L-Alanyl-tRNA. ATP + L-Alanine + tRNA(Ala) <=> AMP + Diphosphate + L-Alanyl-tRNA (R03038, EC 6.1.1.7). Catalysed by alanyl-tRNA synthetase: aars2 (119019696), aars1 (119024034).
* L-Arginine => L-Arginyl-tRNA(Arg). ATP + L-Arginine + tRNA(Arg) <=> AMP + Diphosphate + L-Arginyl-tRNA(Arg) (R03646, EC 6.1.1.19). Catalysed by arginyl-tRNA synthetase: rars2 (119012367), rars1 (119031738).
* L-Asparagine => L-Asparaginyl-tRNA(Asn). ATP + L-Asparagine + tRNA(Asn) <=> AMP + Diphosphate + L-Asparaginyl-tRNA(Asn) (R03648, EC 6.1.1.22). Catalysed by asparaginyl-tRNA synthetase: nars2 (119009966), nars1 (119030215).
* L-Asparaginyl-tRNA(Asn) => L-Aspartyl-tRNA(Asn). L-Asparaginyl-tRNA(Asn) + L-Glutamate + Orthophosphate + ADP <=> L-Aspartyl-tRNA(Asn) + L-Glutamine + ATP + H2O (R04212, EC 6.3.5.6). Catalysed by aspartyl-tRNA(Asn)/glutamyl-tRNA(Gln) amidotransferase subunit A: qrsl1 (119005078); aspartyl-tRNA(Asn)/glutamyl-tRNA(Gln) amidotransferase subunit B: gatb (119020392); aspartyl-tRNA(Asn)/glutamyl-tRNA(Gln) amidotransferase subunit C: gatc (119020188).
* L-Cysteine => L-Cysteinyl-tRNA(Cys). ATP + L-Cysteine + tRNA(Cys) <=> AMP + Diphosphate + L-Cysteinyl-tRNA(Cys) (R03650, EC 6.1.1.16). Catalysed by cysteinyl-tRNA synthetase: cars2 (119015341), cars1 (119017610).
* L-Glutamine => Glutaminyl-tRNA. ATP + L-Glutamine + tRNA(Gln) <=> AMP + Diphosphate + Glutaminyl-tRNA (R03652, EC 6.1.1.18). Catalysed by glutaminyl-tRNA synthetase: qars1 (119022391).
* Glutaminyl-tRNA => L-Glutamyl-tRNA(Gln). Glutaminyl-tRNA + L-Glutamate + Orthophosphate + ADP <=> L-Glutamyl-tRNA(Gln) + L-Glutamine + ATP + H2O (R03905, EC 6.3.5.7). Catalysed by aspartyl-tRNA(Asn)/glutamyl-tRNA(Gln) amidotransferase subunit A: qrsl1; aspartyl-tRNA(Asn)/glutamyl-tRNA(Gln) amidotransferase subunit B: gatb; aspartyl-tRNA(Asn)/glutamyl-tRNA(Gln) amidotransferase subunit C: gatc.
* Glycine => Glycyl-tRNA(Gly). ATP + Glycine + tRNA(Gly) <=> AMP + Diphosphate + Glycyl-tRNA(Gly) (R03654, EC 6.1.1.14). Catalysed by glycyl-tRNA synthetase: gars1 (119008946), 119008961.
* L-Histidine => L-Histidyl-tRNA(His). ATP + L-Histidine + tRNA(His) <=> AMP + Diphosphate + L-Histidyl-tRNA(His) (R03655, EC 6.1.1.21). Catalysed by histidyl-tRNA synthetase: hars (119007969).
* L-Isoleucine => L-Isoleucyl-tRNA(Ile). ATP + L-Isoleucine + tRNA(Ile) <=> AMP + Diphosphate + L-Isoleucyl-tRNA(Ile) (R03656, EC 6.1.1.5). Catalysed by isoleucyl-tRNA synthetase: iars2 (119005076), iars1 (119021263).
* L-Leucine => L-Leucyl-tRNA. ATP + L-Leucine + tRNA(Leu) <=> AMP + Diphosphate + L-Leucyl-tRNA (R03657, EC 6.1.1.4). Catalysed by leucyl-tRNA synthetase: lars2 (119006479), 119031123.
* L-Lysine => L-Lysyl-tRNA. ATP + L-Lysine + tRNA(Lys) <=> AMP + Diphosphate + L-Lysyl-tRNA (R03658, EC 6.1.1.6). Catalysed by lysyl-tRNA synthetase, class II: kars1 (119017766).
* L-Methionine => L-Methionyl-tRNA. ATP + L-Methionine + tRNA(Met) <=> AMP + Diphosphate + L-Methionyl-tRNA (R03659, EC 6.1.1.10). Catalysed by methionyl-tRNA synthetase: mars2 (119006927), mars1 (119020427).
* L-Methionyl-tRNA + 10-Formyltetrahydrofolate <=> Tetrahydrofolate + N-Formylmethionyl-tRNA (R03940, EC 2.1.2.9). Catalysed by methionyl-tRNA formyltransferase: mtfmt (119018105).
* L-Phenylalanine => L-Phenylalanyl-tRNA(Phe). ATP + L-Phenylalanine + tRNA(Phe) <=> AMP + Diphosphate + L-Phenylalanyl-tRNA(Phe) (R03660, EC 6.1.1.20). Catalysed by phenylalanyl-tRNA synthetase alpha chain: fars2 (119008513), farsa (119014699); phenylalanyl-tRNA synthetase beta chain: farsb (119009593).
* L-Proline => L-Prolyl-tRNA(Pro). ATP + L-Proline + tRNA(Pro) <=> AMP + Diphosphate + L-Prolyl-tRNA(Pro) (R03661, EC 6.1.1.15). Catalysed by prolyl-tRNA synthetase: pars2 (119028499); bifunctional glutamyl/prolyl-tRNA synthetase: eprs1 (119017862).
* L-Serine => L-Seryl-tRNA(Ser). ATP + L-Serine + tRNA(Ser) <=> AMP + Diphosphate + L-Seryl-tRNA(Ser) (R03662, EC 6.1.1.11). Catalysed by seryl-tRNA synthetase: sars1 (119022262), sars2 (119033851).
* L-Threonine => L-Threonyl-tRNA(Thr). ATP + L-Threonine + tRNA(Thr) <=> AMP + Diphosphate + L-Threonyl-tRNA(Thr) (R03663, EC 6.1.1.3). Catalysed by threonyl-tRNA synthetase: tars2 (119005478), tars3 (119017970), tars1 (119018990).
* L-Tryptophan => L-Tryptophanyl-tRNA(Trp). ATP + L-Tryptophan + tRNA(Trp) <=> AMP + Diphosphate + L-Tryptophanyl-tRNA(Trp) (R03664, EC 6.1.1.2). Catalysed by tryptophanyl-tRNA synthetase: wars1 (119004362), wars2 (119026260).
* L-Valine => L-Valyl-tRNA(Val). ATP + L-Valine + tRNA(Val) <=> AMP + Diphosphate + L-Valyl-tRNA(Val) (R03665, EC 6.1.1.9). Catalysed by valyl-tRNA synthetase: vars1 (119006296), vars2 (119016606).
* L-Aspartate => L-Aspartyl-tRNA(Asp). tRNA(Asp) + L-Aspartate + ATP <=> L-Aspartyl-tRNA(Asp) + Diphosphate + AMP (R05577, EC 6.1.1.12). Catalysed by aspartyl-tRNA synthetase: dars2 (119011714); aspartyl-tRNA synthetase: dars1 (119025470).
* L-Glutamate => L-Glutamyl-tRNA(Glu). tRNA(Glu) + L-Glutamate + ATP <=> L-Glutamyl-tRNA(Glu) + Diphosphate + AMP (R05578, EC 6.1.1.17). Catalysed by glutamyl-tRNA synthetase: ears2 (119017188); bifunctional glutamyl/prolyl-tRNA synthetase: eprs1.
* L-Serine => L-Seryl-tRNA(Sec). ATP + L-Serine + tRNA(Sec) <=> AMP + Diphosphate + L-Seryl-tRNA(Sec) (R08218, EC 6.1.1.11). Catalysed by seryl-tRNA synthetase: sars1, sars2.
* L-Seryl-tRNA(Sec) => O-Phosphoseryl-tRNA(Sec). L-Seryl-tRNA(Sec) + ATP <=> O-Phosphoseryl-tRNA(Sec) + ADP (R08223, EC 2.7.1.164). Catalysed by O-phosphoseryl-tRNA(Sec) kinase: pstk (119009332).
* O-Phosphoseryl-tRNA(Sec) => L-Selenocysteinyl-tRNA(Sec). O-Phosphoseryl-tRNA(Sec) + Selenophosphoric acid + H2O <=> L-Selenocysteinyl-tRNA(Sec) + 2 Orthophosphate (R08224, EC 2.9.1.2). Catalysed by O-phospho-L-seryl-tRNASec:L-selenocysteinyl-tRNA synthase: sepsecs (119027346).
